Organism: Mus musculus (translated from human by orthology)
Evidence: text mining, prediction, high-throughput screens or automatic expansion of pathway diagrams; not curated as such by hand

Text-mined or predicted regulation:
Transcription factors without a cited paper, each regulates transcription of [this gene product]: Ctcf, Egr1, Tfap2c [PAZAR, DoRothEA confidence D]; Gata2 [ENCODE-proximal]

Target: Dnajb8
Identifier: Q9QYI7
Protein name: DnaJ homolog subfamily B member 8